Malonyl-CoA biosynthesis in Sphingobium amiense

Class: Lipid metabolism. Proteins placed by automatic annotation (unreviewed entries).

Sub-pathway: malonyl-CoA from acetyl-CoA
Step 1 of 1: biotin carboxylase (EC 6.3.4.14). Genes: SAMIE_1000270 (A0A494VZG9)
  N(6)-biotinyl-L-lysyl-[protein] + hydrogencarbonate + ATP = N(6)-carboxybiotinyl-L-lysyl-[protein] + ADP + phosphate + H(+) [RHEA:13501]
Step 1 of 1: acetyl-CoA carboxytransferase (EC 2.1.3.15). Genes: accA (SAMIE_1009670, A0A494W2B0), accD (SAMIE_1008200, A0A494WAR8)
  N(6)-carboxybiotinyl-L-lysyl-[protein] + acetyl-CoA = N(6)-biotinyl-L-lysyl-[protein] + malonyl-CoA [RHEA:54728]
